A KEGG organism pathway
Organism: Labilibaculum antarcticum (Prokaryotes > Bacteria > Bacteroidota > Labilibaculum)
The steps and any description are KEGG's general ones. This genome's genes are matched to them by orthology.

[Genes]
  ALGA_2498: hypothetical protein [K01201; EC 3.2.1.45]
  ALGA_2732: glycosyl hydrolase [K01201; EC 3.2.1.45]
  ALGA_3446: hypothetical protein [K01201; EC 3.2.1.45]
  ALGA_4294: glycosyl hydrolase [K01201; EC 3.2.1.45]
  ALGA_4300: glycosyl hydrolase family 30 [K01201; EC 3.2.1.45]
  ALGA_0766: aminopeptidase [K01372; EC 3.4.22.40]
  ALGA_2401: biotin transporter BioY [K01372; EC 3.4.22.40]
  ALGA_3062: peptidase C1 [K01372; EC 3.4.22.40]
  ALGA_3130: aminopeptidase [K01372; EC 3.4.22.40]
  ALGA_2915: histidine ammonia-lyase [K01745; EC 4.3.1.3]
  ALGA_4142: histidine ammonia-lyase [K01745; EC 4.3.1.3]

Name of this pathway: Cornified envelope formation - Labilibaculum antarcticum
KEGG pathway mbas04382
Class: Organismal Systems > Development and regeneration
